Glyoxylate cycle in Actinokineospora bangkokensis

Class: Carbohydrate metabolism. Proteins placed by automatic annotation (unreviewed entries).

Sub-pathway: (S)-malate from isocitrate
Step 2 of 2: malate synthase (EC 2.3.3.9). Genes: BJP25_25625 (A0A1Q9LHR8)
  glyoxylate + acetyl-CoA + H2O = (S)-malate + CoA + H(+) [RHEA:18181]
